Protein translocation > chloroplast > thylakoid membrane SRP insertion system > SRP43-SRP54 transit complex
Arabidopsis thaliana, MapMan bin assignment (PLAZA 5.0)

Identifier: 23.1.7.3
Parent bin: Protein translocation > chloroplast > thylakoid membrane SRP insertion system
Child terms with annotated genes: Protein translocation > chloroplast > thylakoid membrane SRP insertion system > SRP43-SRP54 transit complex > component cpSRP43 (1); Protein translocation > chloroplast > thylakoid membrane SRP insertion system > SRP43-SRP54 transit complex > component cpSRP54 (1)

Protein translocation > chloroplast > thylakoid membrane SRP insertion system > SRP43-SRP54 transit complex > component cpSRP43 (1):
- CAO (chloroplast signal recognition particle component (CAO))

Protein translocation > chloroplast > thylakoid membrane SRP insertion system > SRP43-SRP54 transit complex > component cpSRP54 (1):
CPSRP54
